# Protein homeostasis > ubiquitin-proteasome system > membrane-associated protein degradation > ER-associated protein degradation (ERAD) > substrate extraction > molecular co-chaperone *(DFM1)

Organism: Solanum tuberosum
Source: MapMan bin assignment (Mercator4 v7, UniTato)

Genes assigned to this bin (2):
- Soltu.DM.02G019990
- Soltu.DM.05G014320

Identifier: 19.2.4.2.2.2
Parent bin: Protein homeostasis > ubiquitin-proteasome system > membrane-associated protein degradation > ER-associated protein degradation (ERAD) > substrate extraction
